Organism: Monoraphidium neglectum. Proteins placed by automatic annotation (unreviewed entries).

Sub-pathway: AMP from IMP
Step 1 of 2: adenylosuccinate synthase (EC 6.3.4.4). Genes: PURA (MNEG_8831, A0A0D2MYC1)
  IMP + L-aspartate + GTP = N(6)-(1,2-dicarboxyethyl)-AMP + GDP + phosphate + 2 H(+) [RHEA:15753]

Pathway: AMP biosynthesis via de novo pathway (purine metabolism) in Monoraphidium neglectum.
